Biotin biosynthesis in [Clostridium] aminophilum

Class: Cofactor biosynthesis. Proteins placed by automatic annotation (unreviewed entries).

Sub-pathway: 7,8-diaminononanoate from 8-amino-7-oxononanoate (SAM route)
Step 1 of 1: adenosylmethionine--8-amino-7-oxononanoate transaminase (EC 2.6.1.62). Genes: bioA (SAMN04487771_10514, A0A1I0HI08)
  (8S)-8-amino-7-oxononanoate + S-adenosyl-L-methionine = S-adenosyl-4-methylsulfanyl-2-oxobutanoate + (7R,8S)-7,8-diammoniononanoate [RHEA:16861]

Sub-pathway: biotin from 7,8-diaminononanoate
Step 1 of 2: dethiobiotin synthase (EC 6.3.3.3). Genes: bioD (SAMN04487771_10513, A0A1I0HIS4)
  (7R,8S)-7,8-diammoniononanoate + CO2 + ATP = (4R,5S)-dethiobiotin + ADP + phosphate + 3 H(+) [RHEA:15805]
  (7R,8S)-8-amino-7-(carboxyamino)nonanoate + ATP = (4R,5S)-dethiobiotin + ADP + phosphate + H(+) [RHEA:63684]
Step 2 of 2: biotin synthase (EC 2.8.1.6). Genes: bioB (SAMN04487771_10292, A0A1I0FX15)
  (4R,5S)-dethiobiotin + (sulfur carrier)-SH + 2 reduced [2Fe-2S]-[ferredoxin] + 2 S-adenosyl-L-methionine = (sulfur carrier)-H + biotin + 2 5'-deoxyadenosine + 2 L-methionine + 2 oxidized [2Fe-2S]-[ferredoxin] [RHEA:22060]
